Organism: Mus musculus
Source: Rat Genome Database disease ontology annotations
Evidence codes: ISO sequence orthology

Genes annotated directly (1):
- Itpr3 (inositol 1,4,5-triphosphate receptor 3): ISO from OMIM; ISO from ClinVar PMID:24627108

Disease: Charcot-Marie-tooth disease type 1J
A Charcot-Marie-Tooth disease type 1 characterized by distal muscle weakness and atrophy, as well as distal sensory impairment, predominantly affecting the lower limbs and resulting in gait abnormalities that has material basis in heterozygous mutation in the ITPR3 gene on chromosome 6p21. This disease is progressive but highly variable in both age of onset, ranging from early childhood to mid-adulthood, and severity.
Identifier: DOID:0070835
Synonyms: Charcot-Marie-Tooth disease, demyelinating, type 1J; Charcot-Marie-Tooth neuropathy, demyelinating, type 1J; CMT1J
Parent terms: is a Charcot-Marie-Tooth disease type 1; is a autosomal dominant disease
